Responses to stimuli: biotic stimuli and stresses

Organism: Setaria viridis
Source: Plant Reactome R-SVI-9612650; GO: response to stimulus (GO:0050896)

Inferred computationally, by protein orthology, from the curated rice pathway; names of forms and residue numbers follow that pathway's proteins.

Contains the pathways:
- Recognition of fungal and bacterial pathogens and immunity response

Genes (sub-pathways included) (12): LOC117835820, LOC117840278, LOC117842540, LOC117843737, LOC117844890, LOC117847274, LOC117847413, LOC117849532, LOC117852114, LOC117856877, LOC117857395, SEVIR_6G234632v2